Pathway: Vitamin digestion and absorption - Nasonia vitripennis (jewel wasp)
KEGG pathway nvi04977
Organism: Nasonia vitripennis (jewel wasp) (Eukaryotes > Animals > Insects > Hymenoptera)
Projected from a reference pathway through KEGG orthologs, so not all of it need apply to this organism.
Class: Organismal Systems > Digestive system

Interactions and regulation (reference wiring, genes placed by orthology)
Cubn binds 100120803 [AMN].
Cyanocobalamin/Methylcobalamin/Cobamide coenzyme binds Cubn.

Genes
Cubn (100122004): cubilin [K14616]
100120803: protein amnionless-like [K18259]
MRP (100120375): multidrug resistance-associated protein 1 isoform X9 [K05665; EC 7.6.2.3]
100119076: thiamine transporter 2-like [K14610]
100122857: solute carrier family 52, riboflavin transporter, member 3-A [K14620]
103317747: solute carrier family 52, riboflavin transporter, member 3-A-like [K14620]
100123163: solute carrier family 23 member 2 isoform X2 [K14611]
100119658: proton-coupled folate transporter-like isoform X1 [K14613]
100119721: proton-coupled folate transporter [K14613]
100120969: protein croquemort isoform X2 [K13885]
100122995: sensory neuron membrane protein 1 [K13885]
100123070: sensory neuron membrane protein 1 [K13885]
100118843: lipase-like protein precursor [K14073; EC 3.1.1.3]
100119257: pancreatic triacylglycerol lipase isoform X1 [K14073; EC 3.1.1.3]
100678280: pancreatic lipase-related protein 2 isoform X1 [K14073; EC 3.1.1.3]
100680360: pancreatic triacylglycerol lipase [K14073; EC 3.1.1.3]
107980727: pancreatic lipase-related protein 2 [K14073; EC 3.1.1.3]
107981025: pancreatic triacylglycerol lipase-like [K14073; EC 3.1.1.3]
100121946: phospholipase B1, membrane-associated [K14621; EC 3.1.1.4, 3.1.1.5]
